Cell wall polysaccharide biosynthesis in Mycolicibacterium peregrinum

Class: Cell wall biogenesis. Proteins placed by automatic annotation (unreviewed entries).

Other members. Genes: EJD98_14750 (A0A4Z0HJR7)
